A KEGG organism pathway
Organism: Bactrocera dorsalis (oriental fruit fly) (Eukaryotes > Animals > Insects > Diptera)
Projected from a reference pathway through KEGG orthologs, so not all of it need apply to this organism.

Reaction sequence 1
1) Ethanolamine => Ethanolamine phosphate. ATP + Ethanolamine <=> ADP + Ethanolamine phosphate (R01468, EC 2.7.1.82). Catalysed by ethanolamine kinase: eas (105227484); choline/ethanolamine kinase: 125780255, 125777759.
2) Ethanolamine phosphate => CDP-ethanolamine. CTP + Ethanolamine phosphate <=> Diphosphate + CDP-ethanolamine (R02038, EC 2.7.7.14). Catalysed by ethanolamine-phosphate cytidylyltransferase: Pect (105225324).
3) CDP-ethanolamine => Phosphatidylethanolamine. CDP-ethanolamine + 1,2-Diacyl-sn-glycerol <=> CMP + Phosphatidylethanolamine (R02057, EC 2.7.8.1). Catalysed by ethanolaminephosphotransferase: 105232328, bbc (105225068), 105233389.

Reaction sequence 2 (genes listed for only part of it)
1) Choline => Choline phosphate. ATP + Choline <=> ADP + Choline phosphate (R01021, EC 2.7.1.32). Catalysed by choline/ethanolamine kinase: 125780255, 125777759.
2) Choline phosphate => CDP-choline. CTP + Choline phosphate <=> Diphosphate + CDP-choline (R01890, EC 2.7.7.15). Catalysed by choline-phosphate cytidylyltransferase: 105232666.
3) CDP-choline => Phosphatidylcholine. Reaction R01321. No gene is listed for this step.

Reaction sequence 3 (genes listed for only part of it)
1) Phosphatidate => CDP-diacylglycerol. CTP + Phosphatidate <=> Diphosphate + CDP-diacylglycerol (R01799, EC 2.7.7.41). Catalysed by phosphatidate cytidylyltransferase: Cds (105222459).
2) CDP-diacylglycerol => Phosphatidylserine. Reaction R01800. No gene is listed for this step.
3) Phosphatidylserine => Phosphatidylethanolamine. Phosphatidylserine <=> Phosphatidylethanolamine + CO2 (R02055, EC 4.1.1.65). Catalysed by phosphatidylserine decarboxylase: Pisd (105227610).

Further reactions
Choline => Acetylcholine. Acetyl-CoA + Choline <=> CoA + Acetylcholine (R01023, EC 2.3.1.6). Catalysed by choline O-acetyltransferase: ChAT (105222102).
Acetylcholine => Choline. Acetylcholine + H2O <=> Choline + Acetate (R01026, EC 3.1.1.7). Catalysed by acetylcholinesterase: 105231876, 105229768.
Phosphatidylcholine => Phosphatidate. Phosphatidylcholine + H2O <=> Phosphatidate + Choline (R01310, EC 3.1.4.4). Catalysed by phospholipase D1/2: Pld (105230153).
Phosphatidate => 1,2-Diacyl-sn-glycerol. Phosphatidate + H2O <=> 1,2-Diacyl-sn-glycerol + Orthophosphate (R02239, EC 3.1.3.4). Catalysed by phospholipid phosphatase: 105227846, 105227847, 105227848, 105227849, 105231727, 105231008; phosphatidate phosphatase LPIN: Lpin (105227296); diacylglycerol diphosphate phosphatase / phosphatidate phosphatase: 105230965.
1,2-Diacyl-sn-glycerol => Phosphatidate. ATP + 1,2-Diacyl-sn-glycerol <=> ADP + Phosphatidate (R02240, EC 2.7.1.107). Catalysed by diacylglycerol kinase (ATP): 105232613, 125776571, Dgk (105229131), rdgA (105225548), Dgkepsilon (105230705), 105230334.
Phosphatidylcholine => 1-Acyl-sn-glycero-3-phosphocholine. Phosphatidylcholine + H2O <=> 1-Acyl-sn-glycero-3-phosphocholine + Fatty acid (R01315, EC 3.1.1.4). Catalysed by secretory phospholipase A2: GIIIspla2 (105232034), 105232554, sPLA2 (105224532), 105234072, GXIVsPLA2 (105227365); calcium-independent phospholipase A2: iPLA2-VIA (105231321).
1-Acyl-sn-glycero-3-phosphocholine => Phosphatidylcholine. Acyl-CoA + 1-Acyl-sn-glycero-3-phosphocholine <=> CoA + Phosphatidylcholine (R01318, EC 2.3.1.23). Catalysed by lysophosphatidylcholine acyltransferase / lyso-PAF acetyltransferase: LPCAT (105224137); lysophospholipid acyltransferase 5: nes (105222526).
1-Acyl-sn-glycero-3-phosphocholine => sn-Glycero-3-phosphocholine. 1-Acyl-sn-glycero-3-phosphocholine + H2O <=> sn-Glycero-3-phosphocholine + Fatty acid (R02746, EC 3.1.1.5). Catalysed by lysophospholipase III: 105229308; lysophospholipid hydrolase: sws (105224905).
sn-Glycero-3-phosphocholine => sn-Glycerol 3-phosphate + Choline. sn-Glycero-3-phosphocholine + H2O <=> Choline + sn-Glycerol 3-phosphate (R01030, EC 3.1.4.2). Catalysed by glycerophosphocholine phosphodiesterase GPCPD1: 105222723.
sn-Glycerol 3-phosphate <=> Glycerone phosphate. sn-Glycerol 3-phosphate + NAD+ <=> Glycerone phosphate + NADH + H+ (R00842, EC 1.1.1.8). Catalysed by glycerol-3-phosphate dehydrogenase (NAD+): Gpdh1 (105226401).
Glycerone phosphate => Acylglycerone phosphate. Acyl-CoA + Glycerone phosphate <=> CoA + Acylglycerone phosphate (R01013, EC 2.3.1.42). Catalysed by glyceronephosphate O-acyltransferase: Dhap-at (105226010).
1-Acyl-sn-glycerol 3-phosphate => Phosphatidate. Phosphatidate + CoA <=> 1-Acyl-sn-glycerol 3-phosphate + Acyl-CoA (R02241, EC 2.3.1.51). Catalysed by lysophosphatidate acyltransferase: Agpat1 (105232103); lysophosphatidic acid acyltransferase / lysophosphatidylinositol acyltransferase: 105223261, 105223263.
sn-Glycerol 3-phosphate <=> Glycerone phosphate. sn-Glycerol 3-phosphate + FAD <=> Glycerone phosphate + FADH2 (R00848, EC 1.1.5.3). Catalysed by glycerol-3-phosphate dehydrogenase: Gpo1 (105225662).
sn-Glycerol 3-phosphate => 1-Acyl-sn-glycerol 3-phosphate. sn-Glycerol 3-phosphate + Acyl-CoA <=> 1-Acyl-sn-glycerol 3-phosphate + CoA (R00851, EC 2.3.1.15). Catalysed by glycerol-3-phosphate O-acyltransferase 1/2: mino (105222824); glycerol-3-phosphate O-acyltransferase 3/4: Gpat4 (105228129).
Phosphatidylcholine => Phosphatidylserine. Phosphatidylcholine + L-Serine <=> Phosphatidylserine + Choline (R07377). Catalysed by phosphatidylserine synthase 1: l(3)77CDf (105227191).
2-Acyl-sn-glycero-3-phosphocholine => sn-Glycero-3-phosphocholine. 2-Acyl-sn-glycero-3-phosphocholine + H2O <=> sn-Glycero-3-phosphocholine + Fatty acid (R02747, EC 3.1.1.5). Catalysed by lysophospholipase II: Apt1 (105224741); lysophospholipid hydrolase: sws.
Phosphatidylethanolamine => Phosphatidate. Phosphatidylethanolamine + H2O <=> Ethanolamine + Phosphatidate (R02051, EC 3.1.4.4). Catalysed by phospholipase D1/2: Pld.
Ethanolamine phosphate => Acetaldehyde. Ethanolamine phosphate + H2O <=> Acetaldehyde + Ammonia + Orthophosphate (R00748, EC 4.2.3.2). Catalysed by ethanolamine-phosphate phospho-lyase: 105229745.
Phosphatidylethanolamine => 1-Acyl-sn-glycero-3-phosphoethanolamine. Phosphatidylethanolamine + H2O <=> 1-Acyl-sn-glycero-3-phosphoethanolamine + Fatty acid (R02053, EC 3.1.1.4). Catalysed by secretory phospholipase A2: GIIIspla2, 105232554, sPLA2, 105234072, GXIVsPLA2; calcium-independent phospholipase A2: iPLA2-VIA.
1-Acyl-sn-glycero-3-phosphoethanolamine => sn-Glycero-3-phosphoethanolamine. 1-Acyl-sn-glycero-3-phosphoethanolamine + H2O <=> Fatty acid + sn-Glycero-3-phosphoethanolamine (R03416, EC 3.1.1.5). Catalysed by lysophospholipid hydrolase: sws.
sn-Glycero-3-phosphoethanolamine => Ethanolamine + sn-Glycerol 3-phosphate. sn-Glycero-3-phosphoethanolamine + H2O <=> Ethanolamine + sn-Glycerol 3-phosphate (R01470, EC 3.1.4.2). Catalysed by glycerophosphocholine phosphodiesterase GPCPD1: 105222723.
1-Acyl-sn-glycero-3-phosphoethanolamine => Phosphatidylethanolamine. Phosphatidylethanolamine + CoA <=> 1-Acyl-sn-glycero-3-phosphoethanolamine + Acyl-CoA (R04480, EC 2.3.1.23). Catalysed by lysophospholipid acyltransferase 5: nes.
2-Acyl-sn-glycero-3-phosphoethanolamine => sn-Glycero-3-phosphoethanolamine. 2-Acyl-sn-glycero-3-phosphoethanolamine + H2O <=> Fatty acid + sn-Glycero-3-phosphoethanolamine (R03417, EC 3.1.1.5). Catalysed by lysophospholipase II: Apt1; lysophospholipid hydrolase: sws.
CDP-diacylglycerol => Phosphatidylglycerophosphate. CDP-diacylglycerol + sn-Glycerol 3-phosphate <=> CMP + Phosphatidylglycerophosphate (R01801, EC 2.7.8.5). Catalysed by CDP-diacylglycerol---glycerol-3-phosphate 3-phosphatidyltransferase: PGS1 (105231866).
CDP-diacylglycerol + Phosphatidylglycerol => Cardiolipin. Phosphatidylglycerol + CDP-diacylglycerol <=> Cardiolipin + CMP (R02030, EC 2.7.8.41). Catalysed by cardiolipin synthase (CMP-forming): CLS (105232596).
Monolysocardiolipin => Cardiolipin. Acyl-CoA + Monolysocardiolipin <=> CoA + Cardiolipin (R09037, EC 2.3.1.-). Catalysed by monolysocardiolipin acyltransferase: Taz (105222107).
CDP-diacylglycerol => 1-Phosphatidyl-D-myo-inositol. CDP-diacylglycerol + myo-Inositol <=> CMP + 1-Phosphatidyl-D-myo-inositol (R01802, EC 2.7.8.11). Catalysed by CDP-diacylglycerol--inositol 3-phosphatidyltransferase: Pis (105226168).
1-Acylglycerophosphoinositol => 1-Phosphatidyl-D-myo-inositol. Acyl-CoA + 1-Acylglycerophosphoinositol <=> CoA + 1-Phosphatidyl-D-myo-inositol (R09034, EC 2.3.1.-). Catalysed by lysophospholipid acyltransferase 7: frj (105233950); lysophosphatidic acid acyltransferase / lysophosphatidylinositol acyltransferase: 105223261, 105223263.
1-Acyl-sn-glycero-3-phosphoserine => Phosphatidylserine. Acyl-CoA + 1-Acyl-sn-glycero-3-phosphoserine <=> CoA + Phosphatidylserine (R09035, EC 2.3.1.-). Catalysed by lysophospholipid acyltransferase 5: nes.
1-Acyl-sn-glycero-3-phosphoglycerol => Phosphatidylglycerol. Acyl-CoA + 1-Acyl-sn-glycero-3-phosphoglycerol <=> CoA + Phosphatidylglycerol (R09036, EC 2.3.1.-). Catalysed by lysophosphatidylcholine acyltransferase / lyso-PAF acetyltransferase: LPCAT.

The pathway described above: Glycerophospholipid metabolism - Bactrocera dorsalis (oriental fruit fly)
KEGG pathway bdr00564
Class: Metabolism > Lipid metabolism

Modules complete in this genome
Phosphatidylethanolamine (PE) biosynthesis, ethanolamine => PE (M00092)
